Valine, leucine and isoleucine degradation - Thioalkalivibrio nitratireducens
KEGG pathway tni00280
Organism: Thioalkalivibrio nitratireducens (Prokaryotes > Bacteria > other Gammaproteobacteria > Thioalkalivibrio)
Projected from a reference pathway through KEGG orthologs, so not all of it need apply to this organism.
Class: Metabolism > Amino acid metabolism

Reactions
- L-Leucine <=> 4-Methyl-2-oxopentanoate. L-Leucine + 2-Oxoglutarate <=> 4-Methyl-2-oxopentanoate + L-Glutamate (R01090, EC 2.6.1.42). Catalysed by branched-chain amino acid aminotransferase: ilvE_[H] (TVNIR_0503).
- Enzyme N6-(dihydrolipoyl)lysine => Enzyme N6-(lipoyl)lysine. Enzyme N6-(dihydrolipoyl)lysine + NAD+ <=> Enzyme N6-(lipoyl)lysine + NADH + H+ (R07618, EC 1.8.1.4). Catalysed by dihydrolipoyl dehydrogenase: lpdA_[H] (TVNIR_2664), lpd_[H] (TVNIR_3402).
- 2-Methylbut-2-enoyl-CoA => (2S,3S)-3-Hydroxy-2-methylbutanoyl-CoA. (2S,3S)-3-Hydroxy-2-methylbutanoyl-CoA <=> 2-Methylbut-2-enoyl-CoA + H2O (R04204, EC 4.2.1.17). Catalysed by 3-hydroxyacyl-CoA dehydrogenase / enoyl-CoA hydratase / 3-hydroxybutyryl-CoA epimerase: fadJ_[H] (TVNIR_1036).
- (2S,3S)-3-Hydroxy-2-methylbutanoyl-CoA <=> 2-Methylacetoacetyl-CoA. (2S,3S)-3-Hydroxy-2-methylbutanoyl-CoA + NAD+ <=> 2-Methylacetoacetyl-CoA + NADH + H+ (R04203, EC 1.1.1.35). Catalysed by 3-hydroxyacyl-CoA dehydrogenase / enoyl-CoA hydratase / 3-hydroxybutyryl-CoA epimerase: fadJ_[H].
- Acetyl-CoA <=> Acetoacetyl-CoA. 2 Acetyl-CoA <=> CoA + Acetoacetyl-CoA (R00238, EC 2.3.1.9). Catalysed by acetyl-CoA C-acetyltransferase: pcaF_[H] (TVNIR_1035), phbA_[H] (TVNIR_1242).
- 2-Methylprop-2-enoyl-CoA => (S)-3-Hydroxyisobutyryl-CoA. 2-Methylprop-2-enoyl-CoA + H2O <=> (S)-3-Hydroxyisobutyryl-CoA (R04224, EC 4.2.1.17). Catalysed by 3-hydroxyacyl-CoA dehydrogenase / enoyl-CoA hydratase / 3-hydroxybutyryl-CoA epimerase: fadJ_[H].
- 3-Methylcrotonyl-CoA <=> 3-Hydroxyisovaleryl-CoA. 3-Hydroxyisovaleryl-CoA <=> 3-Methylcrotonyl-CoA + H2O (R04137, EC 4.2.1.17). Catalysed by 3-hydroxyacyl-CoA dehydrogenase / enoyl-CoA hydratase / 3-hydroxybutyryl-CoA epimerase: fadJ_[H].
- L-Valine <=> 3-Methyl-2-oxobutanoic acid. L-Valine + 2-Oxoglutarate <=> 3-Methyl-2-oxobutanoic acid + L-Glutamate (R01214, EC 2.6.1.42). Catalysed by branched-chain amino acid aminotransferase: ilvE_[H].
- L-Isoleucine <=> (S)-3-Methyl-2-oxopentanoic acid. L-Isoleucine + 2-Oxoglutarate <=> (S)-3-Methyl-2-oxopentanoic acid + L-Glutamate (R02199, EC 2.6.1.42). Catalysed by branched-chain amino acid aminotransferase: ilvE_[H].
